Citrate cycle (TCA cycle) - Chlamydia felis Fe/C-56
KEGG pathway cfe00020
Organism: Chlamydia felis Fe/C-56 (Prokaryotes > Bacteria > Chlamydiota > Chlamydia)
Derived from the reference map by orthology, which does not show that the pathway is active here.
Class: Metabolism > Carbohydrate metabolism

## Citrate cycle, second carbon oxidation, 2-oxoglutarate => oxaloacetate (module M00011, complete in this genome)
Step 1: 2-Oxoglutarate + Enzyme N6-(lipoyl)lysine => [Dihydrolipoyllysine-residue succinyltransferase] S-succinyldihydrolipoyllysine. 2-Oxoglutarate + Thiamin diphosphate <=> 3-Carboxy-1-hydroxypropyl-ThPP + CO2 (R00621, EC 1.2.4.2). Catalysed by 2-oxoglutarate dehydrogenase E1 component: sucA (CF0587). Then: 3-Carboxy-1-hydroxypropyl-ThPP + Enzyme N6-(lipoyl)lysine <=> [Dihydrolipoyllysine-residue succinyltransferase] S-succinyldihydrolipoyllysine + Thiamin diphosphate (R03316, EC 1.2.4.2). Catalysed by 2-oxoglutarate dehydrogenase E1 component: sucA. Alternatively: 2-Oxoglutarate + Enzyme N6-(lipoyl)lysine <=> [Dihydrolipoyllysine-residue succinyltransferase] S-succinyldihydrolipoyllysine + CO2 (R01700, EC 1.2.4.2). Catalysed by 2-oxoglutarate dehydrogenase E1 component: sucA.
Step 2: [Dihydrolipoyllysine-residue succinyltransferase] S-succinyldihydrolipoyllysine <=> Succinyl-CoA + Enzyme N6-(dihydrolipoyl)lysine. Succinyl-CoA + Enzyme N6-(dihydrolipoyl)lysine <=> CoA + [Dihydrolipoyllysine-residue succinyltransferase] S-succinyldihydrolipoyllysine (R02570, EC 2.3.1.61). Catalysed by 2-oxoglutarate dehydrogenase E2 component (dihydrolipoamide succinyltransferase): sucB1 (CF0586), sucB2 (CF0789).
Step 3: Enzyme N6-(dihydrolipoyl)lysine <=> Enzyme N6-(lipoyl)lysine. Enzyme N6-(dihydrolipoyl)lysine + NAD+ <=> Enzyme N6-(lipoyl)lysine + NADH + H+ (R07618, EC 1.8.1.4). Catalysed by dihydrolipoyl dehydrogenase: lpdA (CF0081).
Step 4: Succinyl-CoA <=> Succinate. ATP + Succinate + CoA <=> ADP + Orthophosphate + Succinyl-CoA (R00405, EC 6.2.1.5). Catalysed by succinyl-CoA synthetase alpha subunit: sucD (CF0230); succinyl-CoA synthetase beta subunit: sucC (CF0229).
Step 5: Succinate <=> Fumarate. Quinone + Succinate <=> Hydroquinone + Fumarate (R02164, EC 1.3.5.1). Catalysed by succinate dehydrogenase flavoprotein subunit: sdhA (CF0045); succinate dehydrogenase iron-sulfur subunit: sdhB (CF0046); succinate dehydrogenase cytochrome b subunit: sdhC (CF0044).
Step 6: Fumarate <=> (S)-Malate. (S)-Malate <=> Fumarate + H2O (R01082, EC 4.2.1.2). Catalysed by fumarate hydratase, class II: fumC (CF0267).
Step 7: (S)-Malate <=> Oxaloacetate. (S)-Malate + NAD+ <=> Oxaloacetate + NADH + H+ (R00342, EC 1.1.1.37). Catalysed by malate dehydrogenase: mdhC (CF0282).

## Pyruvate oxidation, pyruvate => acetyl-CoA (module M00307, complete in this genome)
Step 1: Pyruvate + Thiamin diphosphate => 2-(alpha-Hydroxyethyl)thiamine diphosphate. Pyruvate + Thiamin diphosphate <=> 2-(alpha-Hydroxyethyl)thiamine diphosphate + CO2 (R00014, EC 1.2.4.1). Catalysed by pyruvate dehydrogenase E1 component subunit alpha: pdhA (CF0529); pyruvate dehydrogenase E1 component subunit beta: pdhB (CF0530).
Step 2: 2-(alpha-Hydroxyethyl)thiamine diphosphate + Enzyme N6-(lipoyl)lysine <=> [Dihydrolipoyllysine-residue acetyltransferase] S-acetyldihydrolipoyllysine + Thiamin diphosphate (R03270, EC 1.2.4.1). Catalysed by pyruvate dehydrogenase E1 component subunit alpha: pdhA; pyruvate dehydrogenase E1 component subunit beta: pdhB.
Step 3: [Dihydrolipoyllysine-residue acetyltransferase] S-acetyldihydrolipoyllysine <=> Acetyl-CoA + Enzyme N6-(dihydrolipoyl)lysine. Acetyl-CoA + Enzyme N6-(dihydrolipoyl)lysine <=> CoA + [Dihydrolipoyllysine-residue acetyltransferase] S-acetyldihydrolipoyllysine (R02569, EC 2.3.1.12). Catalysed by pyruvate dehydrogenase E2 component (dihydrolipoyllysine-residue acetyltransferase): pdhC (CF0531).
Alternative to steps 1-3: Pyruvate => Acetyl-CoA. Pyruvate + CoA + NAD+ <=> Acetyl-CoA + CO2 + NADH + H+ (R00209, EC 1.2.1.104). Catalysed by pyruvate dehydrogenase E1 component subunit alpha: pdhA; pyruvate dehydrogenase E1 component subunit beta: pdhB; dihydrolipoyl dehydrogenase: lpdA; pyruvate dehydrogenase E2 component (dihydrolipoyllysine-residue acetyltransferase): pdhC.
Step 4: Enzyme N6-(dihydrolipoyl)lysine <=> Enzyme N6-(lipoyl)lysine. Reaction R07618 (lpdA), as in step 3 of module M00011.

## Further reactions
Oxaloacetate => Phosphoenolpyruvate. GTP + Oxaloacetate <=> GDP + Phosphoenolpyruvate + CO2 (R00431, EC 4.1.1.32). Catalysed by phosphoenolpyruvate carboxykinase (GTP): pckA (CF0098).
Oxaloacetate => Phosphoenolpyruvate. ITP + Oxaloacetate <=> IDP + Phosphoenolpyruvate + CO2 (R00726, EC 4.1.1.32). Catalysed by phosphoenolpyruvate carboxykinase (GTP): pckA.

## Modules complete in this genome
Citrate cycle, second carbon oxidation, 2-oxoglutarate => oxaloacetate (M00011)
Pyruvate oxidation, pyruvate => acetyl-CoA (M00307)
